A KEGG organism pathway
Organism: Euhalothece natronophila (Prokaryotes > Bacteria > Cyanobacteriota > Euhalothece)
The steps and any description are KEGG's general ones. This genome's genes are matched to them by orthology.
Only part of this genome's gene assignments is listed here.

## Reaction sequence 1
1. CO2 + D-Ribulose 1,5-bisphosphate => 3-Phospho-D-glycerate. D-Ribulose 1,5-bisphosphate + CO2 + H2O <=> 2 3-Phospho-D-glycerate (R00024, EC 4.1.1.39). Catalysed by ribulose-bisphosphate carboxylase large chain: FRE64_07060; ribulose-bisphosphate carboxylase small chain: FRE64_07070.
2. 3-Phospho-D-glycerate => 3-Phospho-D-glyceroyl phosphate. ATP + 3-Phospho-D-glycerate <=> ADP + 3-Phospho-D-glyceroyl phosphate (R01512, EC 2.7.2.3). Catalysed by phosphoglycerate kinase: FRE64_13550.
3. 3-Phospho-D-glyceroyl phosphate => D-Glyceraldehyde 3-phosphate. D-Glyceraldehyde 3-phosphate + Orthophosphate + NAD+ <=> 3-Phospho-D-glyceroyl phosphate + NADH + H+ (R01061, EC 1.2.1.12, 1.2.1.59). Catalysed by glyceraldehyde 3-phosphate dehydrogenase (phosphorylating): gap (FRE64_13275); glyceraldehyde-3-phosphate dehydrogenase (NAD(P)+) (phosphorylating): FRE64_10595. Alternatively: D-Glyceraldehyde 3-phosphate + Orthophosphate + NADP+ <=> 3-Phospho-D-glyceroyl phosphate + NADPH + H+ (R01063, EC 1.2.1.59). Catalysed by glyceraldehyde-3-phosphate dehydrogenase (NAD(P)+) (phosphorylating): FRE64_10595.
4. D-Glyceraldehyde 3-phosphate <=> Glycerone phosphate (R01015, EC 5.3.1.1). Catalysed by triosephosphate isomerase (TIM): FRE64_08425.
5. D-Glyceraldehyde 3-phosphate + Glycerone phosphate => D-Fructose 1,6-bisphosphate. D-Fructose 1,6-bisphosphate <=> Glycerone phosphate + D-Glyceraldehyde 3-phosphate (R01068, EC 4.1.2.13). Catalysed by fructose-bisphosphate aldolase, class I: FRE64_05335.
6. D-Fructose 1,6-bisphosphate => D-Fructose 6-phosphate. D-Fructose 1,6-bisphosphate + H2O <=> D-Fructose 6-phosphate + Orthophosphate (R00762, EC 3.1.3.11). Catalysed by fructose-1,6-bisphosphatase I: FRE64_13450; fructose-1,6-bisphosphatase II / sedoheptulose-1,7-bisphosphatase: glpX (FRE64_11030).
7. D-Fructose 6-phosphate + D-Glyceraldehyde 3-phosphate <=> D-Erythrose 4-phosphate + D-Xylulose 5-phosphate (R01067, EC 2.2.1.1). Catalysed by transketolase: tkt (FRE64_10035).
8. D-Erythrose 4-phosphate + Glycerone phosphate => Sedoheptulose 1,7-bisphosphate. Sedoheptulose 1,7-bisphosphate <=> Glycerone phosphate + D-Erythrose 4-phosphate (R01829, EC 4.1.2.13). Catalysed by fructose-bisphosphate aldolase, class I: FRE64_05335.
9. From the product of step 7: D-Erythrose 4-phosphate + D-Fructose 6-phosphate => Sedoheptulose 7-phosphate + D-Glyceraldehyde 3-phosphate. Sedoheptulose 7-phosphate + D-Glyceraldehyde 3-phosphate <=> D-Erythrose 4-phosphate + D-Fructose 6-phosphate (R08575, EC 2.2.1.2). Catalysed by transaldolase: tal (FRE64_13455).
10. From the product of step 8: Sedoheptulose 1,7-bisphosphate => Sedoheptulose 7-phosphate. Sedoheptulose 1,7-bisphosphate + H2O <=> Sedoheptulose 7-phosphate + Orthophosphate (R01845, EC 3.1.3.11, 3.1.3.37). Catalysed by fructose-1,6-bisphosphatase II / sedoheptulose-1,7-bisphosphatase: glpX.
11. Sedoheptulose 7-phosphate + D-Glyceraldehyde 3-phosphate <=> D-Ribose 5-phosphate + D-Xylulose 5-phosphate (R01641, EC 2.2.1.1). Catalysed by transketolase: tkt.
12. D-Ribose 5-phosphate <=> D-Ribulose 5-phosphate (R01056, EC 5.3.1.6). Catalysed by ribose 5-phosphate isomerase A: rpiA (FRE64_12980).
13. From the product of step 11: D-Xylulose 5-phosphate => D-Ribulose 5-phosphate. D-Ribulose 5-phosphate <=> D-Xylulose 5-phosphate (R01529, EC 5.1.3.1). Catalysed by ribulose-phosphate 3-epimerase: FRE64_08695.
14. D-Ribulose 5-phosphate => D-Ribulose 1,5-bisphosphate. ATP + D-Ribulose 5-phosphate <=> ADP + D-Ribulose 1,5-bisphosphate (R01523, EC 2.7.1.19). Catalysed by phosphoribulokinase: FRE64_01320, FRE64_07185.

## Further reactions
Phosphoenolpyruvate => Oxaloacetate. Orthophosphate + Oxaloacetate <=> H2O + Phosphoenolpyruvate + CO2 (R00345, EC 4.1.1.31). Catalysed by phosphoenolpyruvate carboxylase: FRE64_03200.

Name of this pathway: Carbon fixation in photosynthetic organisms - Euhalothece natronophila
KEGG pathway enn00710
Class: Metabolism > Energy metabolism

## Modules complete in this genome
Reductive pentose phosphate cycle (Calvin cycle) (M00165)
